Organism: Crocosphaera watsonii WH 8501. Proteins placed by automatic annotation (unreviewed entries).

Member: pyruvate, water dikinase (EC 2.7.9.2). Genes: CwatDRAFT_1078 (Q4BWK1), CwatDRAFT_1669 (Q4BYK3)
  pyruvate + ATP + H2O = phosphoenolpyruvate + AMP + phosphate + 2 H(+) [RHEA:11364]
Member: glucose-6-phosphate isomerase (EC 5.3.1.9). Genes: pgi (CwatDRAFT_4146, Q4C469)
  alpha-D-glucose 6-phosphate = beta-D-fructose 6-phosphate [RHEA:11816]
Member: triose-phosphate isomerase (EC 5.3.1.1). Genes: tpiA (CwatDRAFT_1037, Q4BWV5)
  D-glyceraldehyde 3-phosphate = dihydroxyacetone phosphate [RHEA:18585]

Pathway: gluconeogenesis (carbohydrate biosynthesis) in Crocosphaera watsonii WH 8501.
